Organism: Cryobacterium arcticum. Proteins placed by automatic annotation (unreviewed entries).

Sub-pathway: (S)-tetrahydrodipicolinate from L-aspartate
Step 1 of 4: aspartate kinase (EC 2.7.2.4). Genes: PA27867_0449 (A0A1B1BFS2), CTB96_08195 (A0A317ZS03)
  L-aspartate + ATP = 4-phospho-L-aspartate + ADP [RHEA:23776]
Step 2 of 4: aspartate-semialdehyde dehydrogenase (EC 1.2.1.11). Genes: asd (PA27867_0450, A0A1B1BFS3), asd (CTB96_08200, A0A317ZS14)
  L-aspartate 4-semialdehyde + phosphate + NADP(+) = 4-phospho-L-aspartate + NADPH + H(+) [RHEA:24284]
Step 3 of 4: 4-hydroxy-tetrahydrodipicolinate synthase (EC 4.3.3.7). Genes: dapA (PA27867_1139, A0A1B1BHL3), dapA (CTB96_07290, A0A317ZUC4)
  L-aspartate 4-semialdehyde + pyruvate = (2S,4S)-4-hydroxy-2,3,4,5-tetrahydrodipicolinate + H2O + H(+) [RHEA:34171]
Step 4 of 4: 4-hydroxy-tetrahydrodipicolinate reductase (EC 1.17.1.8). Genes: dapB (PA27867_1132, A0A1B1BHS1)
  (S)-2,3,4,5-tetrahydrodipicolinate + NAD(+) + H2O = (2S,4S)-4-hydroxy-2,3,4,5-tetrahydrodipicolinate + NADH + H(+) [RHEA:35323]
  (S)-2,3,4,5-tetrahydrodipicolinate + NADP(+) + H2O = (2S,4S)-4-hydroxy-2,3,4,5-tetrahydrodipicolinate + NADPH + H(+) [RHEA:35331]
Step 4 of 4: 4-hydroxy-tetrahydrodipicolinate reductase (EC 1.17.1.8). Genes: dapB (CTB96_07255, A0A317ZZY8)
  (S)-2,3,4,5-tetrahydrodipicolinate + NADP(+) + H2O = (2S,4S)-4-hydroxy-2,3,4,5-tetrahydrodipicolinate + NADPH + H(+) [RHEA:35331]
  (S)-2,3,4,5-tetrahydrodipicolinate + NAD(+) + H2O = (2S,4S)-4-hydroxy-2,3,4,5-tetrahydrodipicolinate + NADH + H(+) [RHEA:35323]

Sub-pathway: LL-2,6-diaminopimelate from (S)-tetrahydrodipicolinate (succinylase route)
Step 1 of 3: 2,3,4,5-tetrahydropyridine-2,6-dicarboxylate N-succinyltransferase (EC 2.3.1.117). Genes: dapD (PA27867_1019, A0A1B1BHJ8), dapD (CTB96_06735, A0A317ZZQ5)
  (S)-2,3,4,5-tetrahydrodipicolinate + succinyl-CoA + H2O = (S)-2-succinylamino-6-oxoheptanedioate + CoA [RHEA:17325]

Sub-pathway: DL-2,6-diaminopimelate from LL-2,6-diaminopimelate
Step 1 of 1: diaminopimelate epimerase (EC 5.1.1.7). Genes: dapF (PA27867_1153, A0A1B1BHQ8), dapF (CTB96_07360, A0A318A006)
  (2S,6S)-2,6-diaminopimelate = meso-2,6-diaminopimelate [RHEA:15393]

Sub-pathway: L-lysine from DL-2,6-diaminopimelate
Step 1 of 1: diaminopimelate decarboxylase (EC 4.1.1.20). Genes: lysA (PA27867_0808, A0A1B1BGM6), lysA (CTB96_05675, A0A318A0H4)
  meso-2,6-diaminopimelate + H(+) = L-lysine + CO2 [RHEA:15101]

Pathway: L-lysine biosynthesis via DAP pathway (amino-acid biosynthesis) in Cryobacterium arcticum.
